# Arginine and proline metabolism - Sphaerospermopsis kisseleviana
KEGG pathway skv00330
Organism: Sphaerospermopsis kisseleviana (Prokaryotes > Bacteria > Cyanobacteriota > Sphaerospermopsis)
Projected from a reference pathway through KEGG orthologs, so not all of it need apply to this organism.
Only part of this genome's gene assignments is listed here.
Class: Metabolism > Amino acid metabolism

Proline biosynthesis, glutamate => proline (module M00015, complete in this genome)
1) L-Glutamate => L-Glutamyl 5-phosphate. ATP + L-Glutamate <=> ADP + L-Glutamyl 5-phosphate (R00239, EC 2.7.2.11). Catalysed by glutamate 5-kinase: NIES73_41140.
2) L-Glutamyl 5-phosphate => L-Glutamate 5-semialdehyde. L-Glutamate 5-semialdehyde + Orthophosphate + NADP+ <=> L-Glutamyl 5-phosphate + NADPH + H+ (R03313, EC 1.2.1.41). Catalysed by glutamate-5-semialdehyde dehydrogenase: NIES73_13450, NIES73_23310.
3) L-Glutamate 5-semialdehyde <=> (S)-1-Pyrroline-5-carboxylate. L-Glutamate 5-semialdehyde <=> (S)-1-Pyrroline-5-carboxylate + H2O (R03314). Non-enzymatic.
4) (S)-1-Pyrroline-5-carboxylate <=> L-Proline. L-Proline + NADP+ <=> (S)-1-Pyrroline-5-carboxylate + NADPH + H+ (R01251, EC 1.5.1.2). Catalysed by pyrroline-5-carboxylate reductase: NIES73_04260.

Proline degradation, proline => glutamate (module M00970, complete in this genome)
1) L-Proline => (S)-1-Pyrroline-5-carboxylate. L-Proline + Quinone <=> (S)-1-Pyrroline-5-carboxylate + Hydroquinone (R01253, EC 1.5.5.2). Catalysed by RHH-type transcriptional regulator, proline utilization regulon repressor / proline dehydrogenase / delta 1-pyrroline-5-carboxylate dehydrogenase: NIES73_43060.
2) (S)-1-Pyrroline-5-carboxylate <=> L-Glutamate 5-semialdehyde. L-Glutamate 5-semialdehyde <=> (S)-1-Pyrroline-5-carboxylate + H2O (R03314). Non-enzymatic.
3) L-Glutamate 5-semialdehyde => L-Glutamate. L-Glutamate 5-semialdehyde + NADP+ + H2O <=> L-Glutamate + NADPH + H+ (R13148, EC 1.2.1.88). Catalysed by RHH-type transcriptional regulator, proline utilization regulon repressor / proline dehydrogenase / delta 1-pyrroline-5-carboxylate dehydrogenase: NIES73_43060.

Polyamine biosynthesis, arginine => agmatine => putrescine => spermidine (module M00133, partly present)
1) L-Arginine => Agmatine. L-Arginine <=> Agmatine + CO2 (R00566, EC 4.1.1.19). Catalysed by arginine decarboxylase: NIES73_04880.
2) Agmatine => Putrescine. Agmatine + H2O <=> Putrescine + Urea (R01157, EC 3.5.3.11). Catalysed by agmatinase: NIES73_27230.
3) New starting compound: S-Adenosyl-L-methionine => S-Adenosylmethioninamine. S-Adenosyl-L-methionine + H+ <=> S-Adenosylmethioninamine + CO2 (R00178, EC 4.1.1.50). Catalysed by S-adenosylmethionine decarboxylase: NIES73_15770.
4) S-Adenosylmethioninamine + Putrescine => Spermidine. Reaction R01920.

Further reactions
  N4-Acetylaminobutanal => 4-Acetamidobutanoate. N4-Acetylaminobutanal + NAD+ + H2O <=> 4-Acetamidobutanoate + NADH + H+ (R05050, EC 1.2.1.3). Catalysed by aldehyde dehydrogenase (NAD+): NIES73_13440, NIES73_28930.
  (S)-1-Pyrroline-5-carboxylate <=> L-Proline. L-Proline + NAD+ <=> (S)-1-Pyrroline-5-carboxylate + NADH + H+ (R01248, EC 1.5.1.2). Catalysed by pyrroline-5-carboxylate reductase: NIES73_04260.
  L-Arginine => L-Ornithine. L-Arginine + 2 H2O <=> L-Ornithine + CO2 + 2 Ammonia (R13308, EC 3.5.3.27). Catalysed by arginine dihydrolase / ornithine cyclodeaminase: NIES73_02940.
  4-Guanidinobutanamide => 4-Guanidinobutanoate. 4-Guanidinobutanamide + H2O <=> 4-Guanidinobutanoate + Ammonia (R03180, EC 3.5.1.4). Catalysed by amidase: NIES73_30270.
  4-Aminobutyraldehyde => 4-Aminobutanoate. 4-Aminobutyraldehyde + NADP+ + H2O <=> 4-Aminobutanoate + NADPH + H+ (R01986, EC 1.2.1.3). Catalysed by aldehyde dehydrogenase (NAD+): NIES73_13440, NIES73_28930.
  4-Aminobutyraldehyde => 4-Aminobutanoate. 4-Aminobutyraldehyde + NAD+ + H2O <=> 4-Aminobutanoate + NADH + H+ (R02549, EC 1.2.1.3). Catalysed by aldehyde dehydrogenase (NAD+): NIES73_13440, NIES73_28930.
  Creatinine <=> Creatine. Creatinine + H2O <=> Creatine (R01884, EC 3.5.2.10). Catalysed by creatinine amidohydrolase: NIES73_16780.
  Creatinine => N-Methylhydantoin. Creatinine + H2O <=> N-Methylhydantoin + Ammonia (R02922, EC 3.5.4.21). Catalysed by cytosine/creatinine deaminase: NIES73_27270.
  N-Methylhydantoin <=> N-Carbamoylsarcosine. ATP + N-Methylhydantoin + 2 H2O <=> ADP + Orthophosphate + N-Carbamoylsarcosine (R03187, EC 3.5.2.14). Catalysed by N-methylhydantoinase B: NIES73_01090.
  L-Glutamate 5-semialdehyde => L-Glutamate. L-Glutamate 5-semialdehyde + NAD+ + H2O <=> L-Glutamate + NADH + H+ (R00245, EC 1.2.1.88). Catalysed by RHH-type transcriptional regulator, proline utilization regulon repressor / proline dehydrogenase / delta 1-pyrroline-5-carboxylate dehydrogenase: NIES73_43060.
  (S)-1-Pyrroline-5-carboxylate => L-Glutamate. (S)-1-Pyrroline-5-carboxylate + NAD+ + 2 H2O <=> L-Glutamate + NADH + H+ (R00707, EC 1.2.1.88). Catalysed by RHH-type transcriptional regulator, proline utilization regulon repressor / proline dehydrogenase / delta 1-pyrroline-5-carboxylate dehydrogenase: NIES73_43060.
  L-1-Pyrroline-3-hydroxy-5-carboxylate => Hydroxyproline. Hydroxyproline + NAD+ <=> L-1-Pyrroline-3-hydroxy-5-carboxylate + NADH + H+ (R03291, EC 1.5.1.2). Catalysed by pyrroline-5-carboxylate reductase: NIES73_04260.
  L-1-Pyrroline-3-hydroxy-5-carboxylate => Hydroxyproline. Hydroxyproline + NADP+ <=> L-1-Pyrroline-3-hydroxy-5-carboxylate + NADPH + H+ (R03293, EC 1.5.1.2). Catalysed by pyrroline-5-carboxylate reductase: NIES73_04260.
  L-4-Hydroxyglutamate semialdehyde => L-erythro-4-Hydroxyglutamate. L-erythro-4-Hydroxyglutamate + NADH + H+ <=> L-4-Hydroxyglutamate semialdehyde + NAD+ + H2O (R05051, EC 1.2.1.88). Catalysed by RHH-type transcriptional regulator, proline utilization regulon repressor / proline dehydrogenase / delta 1-pyrroline-5-carboxylate dehydrogenase: NIES73_43060.
  L-erythro-4-Hydroxyglutamate => (4R)-4-Hydroxy-2-oxoglutarate. L-erythro-4-Hydroxyglutamate + 2-Oxoglutarate <=> (4R)-4-Hydroxy-2-oxoglutarate + L-Glutamate (R05052, EC 2.6.1.1). Catalysed by aspartate aminotransferase: NIES73_43460.
  L-1-Pyrroline-3-hydroxy-5-carboxylate => L-erythro-4-Hydroxyglutamate. L-1-Pyrroline-3-hydroxy-5-carboxylate + NAD+ + 2 H2O <=> L-erythro-4-Hydroxyglutamate + NADH + H+ (R04444, EC 1.2.1.88). Catalysed by RHH-type transcriptional regulator, proline utilization regulon repressor / proline dehydrogenase / delta 1-pyrroline-5-carboxylate dehydrogenase: NIES73_43060.
  L-1-Pyrroline-3-hydroxy-5-carboxylate => L-erythro-4-Hydroxyglutamate. L-1-Pyrroline-3-hydroxy-5-carboxylate + NADP+ + 2 H2O <=> L-erythro-4-Hydroxyglutamate + NADPH + H+ (R04445, EC 1.2.1.88). Catalysed by RHH-type transcriptional regulator, proline utilization regulon repressor / proline dehydrogenase / delta 1-pyrroline-5-carboxylate dehydrogenase: NIES73_43060.
  L-Ornithine <=> L-Proline. L-Ornithine <=> L-Proline + Ammonia (R00671, EC 4.3.1.12). Catalysed by arginine dihydrolase / ornithine cyclodeaminase: NIES73_02940.
  Peptide => L-Proline. Peptide + H2O <=> L-Proline + Peptide (R00135, EC 3.4.11.5). Catalysed by proline iminopeptidase: NIES73_22590, NIES73_49530.

Modules complete in this genome
  Proline biosynthesis, glutamate => proline (M00015)
  Proline degradation, proline => glutamate (M00970)
